Pyrimidine synthesis in Paeniclostridium sordellii R32921
Subsystem of AGORA2 Paeniclostridium sordellii R32921, a genome-scale metabolic model of Paeniclostridium sordellii R32921, version 2.01. It holds 22 reactions and 16 genes.
Reactions are grouped by the subsystem they have in other AGORA2 strains.

1. Carbamoyl-Phosphate Synthase (Glutamine-Hydrolysing) (CBPS), EC 6.3.5.5
   2 ATP + L-glutamine + Water + Bicarbonate → 2 ADP + Carbamoyl phosphate + L-glutamate + 2 proton + hydrogenphosphate  (cytoplasm)
   Genes: Paeniclostridium_sordellii_R32921__.RAST.CDS.3157 and Paeniclostridium_sordellii_R32921__.RAST.CDS.3156

2. aspartate carbamoyltransferase (ASPCT), EC 2.1.3.2
   L-aspartate + Carbamoyl phosphate → N-Carbamoyl-L-aspartate + proton + hydrogenphosphate  (cytoplasm)
   Genes: Paeniclostridium_sordellii_R32921__.RAST.CDS.3008

3. Dihydroorotase (DHORTS), EC 3.5.2.3
   (S)-dihydroorotate + Water ⇌ N-Carbamoyl-L-aspartate + proton  (cytoplasm)
   Genes: Paeniclostridium_sordellii_R32921__.RAST.CDS.3009

4. dihydoorotic acid dehydrogenase (quinone8) (DHORD2), EC 1.3.5.2
   (S)-dihydroorotate + Ubiquinone-8 → Orotate + Ubiquinol-8  (cytoplasm)
   Genes: Paeniclostridium_sordellii_R32921__.RAST.CDS.3011 and Paeniclostridium_sordellii_R32921__.RAST.CDS.3010

5. Orotidine-5-phosphate pyrophosphate phosphoribosyltransferase (OROTPT), EC 2.4.2.10
   Orotate + 5-Phospho-alpha-D-ribose 1-diphosphate → Orotidine 5-phosphate + Diphosphate  (cytoplasm)
   Genes: Paeniclostridium_sordellii_R32921__.RAST.CDS.3012

6. Orotidine-5-Phosphate Decarboxylase (OMPDC), EC 4.1.1.23
   proton + Orotidine 5-phosphate → Carbon dioxide + UMP  (cytoplasm)
   Genes: Paeniclostridium_sordellii_R32921__.RAST.CDS.3155

7. dihydroorotic acid (menaquinone-8) (DHORD5), EC 1.3.5.2
   (S)-dihydroorotate + Menaquinone 8 → Menaquinol 8 + Orotate  (cytoplasm)
   Genes: Paeniclostridium_sordellii_R32921__.RAST.CDS.3010 and Paeniclostridium_sordellii_R32921__.RAST.CDS.3011

8. Uridine Kinase (ATP:Uridine) (URIK1), EC 2.7.1.213, 2.7.1.48
   ATP + Uridine → ADP + proton + UMP  (cytoplasm)
   Genes: Paeniclostridium_sordellii_R32921__.RAST.CDS.223 or Paeniclostridium_sordellii_R32921__.RAST.CDS.2920

9. cytidine kinase (dCTP:Cytidine) (URIK10), EC 2.7.1.48
   Cytidine + dCTP → CMP + dCDP + proton  (cytoplasm)
   Genes: Paeniclostridium_sordellii_R32921__.RAST.CDS.223

10. cytidine kinase (dUTP:Cytidine) (URIK11), EC 2.7.1.48
   Cytidine + dUTP → CMP + dUDP + proton  (cytoplasm)
   Genes: Paeniclostridium_sordellii_R32921__.RAST.CDS.223

11. cytidine kinase (dATP:Cytidine) (URIK12), EC 2.7.1.48
   Cytidine + dATP → CMP + dADP + proton  (cytoplasm)
   Genes: Paeniclostridium_sordellii_R32921__.RAST.CDS.223

12. cytidine kinase (dGTP:Cytidine) (URIK13), EC 2.7.1.48
   Cytidine + dGTP → CMP + dGDP + proton  (cytoplasm)
   Genes: Paeniclostridium_sordellii_R32921__.RAST.CDS.223

13. cytidine kinase (dTTP:Cytidine) (URIK14), EC 2.7.1.48
   Cytidine + dTTP → CMP + dTDP + proton  (cytoplasm)
   Genes: Paeniclostridium_sordellii_R32921__.RAST.CDS.223

14. uridine kinase (GTP:Uridine) (URIK2), EC 2.7.1.48
   GTP + Uridine → GDP + proton + UMP  (cytoplasm)
   Genes: Paeniclostridium_sordellii_R32921__.RAST.CDS.223 or Paeniclostridium_sordellii_R32921__.RAST.CDS.2920

15. uridine kinase (ITP:Uridine) (URIK3), EC 2.7.1.48
   ITP(3-) + Uridine → proton + IDP(3-) + UMP  (cytoplasm)
   Genes: Paeniclostridium_sordellii_R32921__.RAST.CDS.223 or Paeniclostridium_sordellii_R32921__.RAST.CDS.2920

16. uridine kinase (UTP:Uridine) (URIK4), EC 2.7.1.48
   Uridine + UTP → proton + UDP + UMP  (cytoplasm)
   Genes: Paeniclostridium_sordellii_R32921__.RAST.CDS.223

17. uridine kinase (dCTP:Uridine) (URIK5), EC 2.7.1.48
   dCTP + Uridine → dCDP + proton + UMP  (cytoplasm)
   Genes: Paeniclostridium_sordellii_R32921__.RAST.CDS.223

18. uridine kinase (dUTP:Uridine) (URIK6), EC 2.7.1.48
   dUTP + Uridine → dUDP + proton + UMP  (cytoplasm)
   Genes: Paeniclostridium_sordellii_R32921__.RAST.CDS.223

19. uridine kinase (dATP:Uridine) (URIK7), EC 2.7.1.48
   dATP + Uridine → dADP + proton + UMP  (cytoplasm)
   Genes: Paeniclostridium_sordellii_R32921__.RAST.CDS.223

20. uridine kinase (dGTP:Uridine) (URIK8), EC 2.7.1.48
   dGTP + Uridine → dGDP + proton + UMP  (cytoplasm)
   Genes: Paeniclostridium_sordellii_R32921__.RAST.CDS.223

21. uridine kinase (dTTP:Uridine) (URIK9), EC 2.7.1.48
   dTTP + Uridine → dTDP + proton + UMP  (cytoplasm)
   Genes: Paeniclostridium_sordellii_R32921__.RAST.CDS.223

22. yUMP synthetase (YUMPS), EC 4.2.1.70
   alpha-D-Ribose 5-phosphate + uracil ⇌ Water + Pseudouridine 5-phosphate  (cytoplasm)
   Genes: (Paeniclostridium_sordellii_R32921__.RAST.CDS.2270 and (Paeniclostridium_sordellii_R32921__.RAST.CDS.657 or Paeniclostridium_sordellii_R32921__.RAST.CDS.3357)) or unknown genes and Paeniclostridium_sordellii_R32921__.RAST.CDS.145 and unknown gene and Paeniclostridium_sordellii_R32921__.RAST.CDS.2940 and Paeniclostridium_sordellii_R32921__.RAST.CDS.974)

Genes: Paeniclostridium_sordellii_R32921__.RAST.CDS.3008, Paeniclostridium_sordellii_R32921__.RAST.CDS.3157, Paeniclostridium_sordellii_R32921__.RAST.CDS.3156, Paeniclostridium_sordellii_R32921__.RAST.CDS.3011, Paeniclostridium_sordellii_R32921__.RAST.CDS.3010, Paeniclostridium_sordellii_R32921__.RAST.CDS.3009, Paeniclostridium_sordellii_R32921__.RAST.CDS.3155, Paeniclostridium_sordellii_R32921__.RAST.CDS.3012, Paeniclostridium_sordellii_R32921__.RAST.CDS.223, Paeniclostridium_sordellii_R32921__.RAST.CDS.2920, Paeniclostridium_sordellii_R32921__.RAST.CDS.2270, Paeniclostridium_sordellii_R32921__.RAST.CDS.657, Paeniclostridium_sordellii_R32921__.RAST.CDS.3357, Paeniclostridium_sordellii_R32921__.RAST.CDS.145, Paeniclostridium_sordellii_R32921__.RAST.CDS.2940, Paeniclostridium_sordellii_R32921__.RAST.CDS.974